Glutathione metabolism in Paenibacillus beijingensis

Class: Sulfur metabolism. Proteins placed by automatic annotation (unreviewed entries).

Member: glutathione gamma-glutamate hydrolase (EC 3.4.19.13); gamma-glutamyltransferase (EC 2.3.2.2). Genes: VN24_11840 (A0A0D5NIR5), VN24_14790 (A0A0D5NJZ7)
  glutathione + H2O = L-cysteinylglycine + L-glutamate [RHEA:28807]
  an N-terminal (5-L-glutamyl)-[peptide] + an alpha-amino acid = 5-L-glutamyl amino acid + an N-terminal L-alpha-aminoacyl-[peptide] [RHEA:23904]
  an S-substituted glutathione + H2O = an S-substituted L-cysteinylglycine + L-glutamate [RHEA:59468]
